Organism: Glycomyces harbinensis. Proteins placed by automatic annotation (unreviewed entries).

Sub-pathway: L-leucine from 3-methyl-2-oxobutanoate
Step 1 of 4: 2-isopropylmalate synthase (EC 2.3.3.13). Genes: leuA (SAMN05216270_1103, A0A1G6Z1J3)
  3-methyl-2-oxobutanoate + acetyl-CoA + H2O = (2S)-2-isopropylmalate + CoA + H(+) [RHEA:21524]
Step 2 of 4: 3-isopropylmalate dehydratase (EC 4.2.1.33). Genes: leuC (SAMN05216270_103122, A0A1G6TS11), leuD (SAMN05216270_103123, A0A1G6TS41)
  (2R,3S)-3-isopropylmalate = (2S)-2-isopropylmalate [RHEA:32287]
Step 4 of 4: branched-chain-amino-acid transaminase (EC 2.6.1.42). Genes: SAMN05216270_10627 (A0A1G6WGF2)
  L-isoleucine + 2-oxoglutarate = (S)-3-methyl-2-oxopentanoate + L-glutamate [RHEA:24801]
  L-leucine + 2-oxoglutarate = 4-methyl-2-oxopentanoate + L-glutamate [RHEA:18321]
  L-valine + 2-oxoglutarate = 3-methyl-2-oxobutanoate + L-glutamate [RHEA:24813]

Pathway: L-leucine biosynthesis (amino-acid biosynthesis) in Glycomyces harbinensis.
